Organism: Azospirillum lipoferum 4B. Proteins placed by automatic annotation (unreviewed entries).

Sub-pathway: (S)-lactate from pyruvate
Step 1 of 1: L-lactate dehydrogenase (EC 1.1.1.27). Genes: ldh (AZOLI_2908, G7Z3R3)
  (S)-lactate + NAD(+) = pyruvate + NADH + H(+) [RHEA:23444]

Pathway: pyruvate fermentation to lactate (fermentation) in Azospirillum lipoferum 4B.
